Thiamine biosynthesis in Nanobdella aerobiophila

Genome GCF_023169545.1 (Other_Archaea); 1 of 11 orthologous groups present.

- ThiS, Sulfur carrier protein ThiS (COG2104): MJ2HA_RS02795 (WP_258393029.1, 68 aa)
Not found in this genome: ThiC (COG0422), ThiD (COG0351), ThiE (COG0352), ThiI (COG0301), ThiG (COG2022), ThiH (COG1060), ThiL (COG0611), ThiM (COG2145), ThiN (COG1564), ThiR (COG1992)
